# Cytoskeleton organisation > actin and tubulin folding > post-CCT Tubulin folding pathway > tubulin folding cofactor (ARL2)

Organism: Fragaria vesca
Source: MapMan bin assignment (PLAZA 5.0)

Genes assigned to this bin (2):
- FvH4_5g30040
- FvH4_5g39540

Identifier: 20.3.3.2
Parent bin: Cytoskeleton organisation > actin and tubulin folding > post-CCT Tubulin folding pathway
